Siroheme biosynthesis in Algoriphagus alkaliphilus

Class: Porphyrin-containing compound metabolism. Proteins placed by automatic annotation (unreviewed entries).

Sub-pathway: sirohydrochlorin from precorrin-2
Step 1 of 1: precorrin-2 dehydrogenase (EC 1.3.1.76). Genes: SAMN03080617_02416 (A0A1G5YCS8)
  precorrin-2 + NAD(+) = sirohydrochlorin + NADH + 2 H(+) [RHEA:15613]
